MapMan bin: RNA processing > RNA 3'-end processing > mRNA polyadenylation > Cleavage and Polyadenylation Specificity Factor (CPSF) complex > nuclease component CPSF73-II
Species: Sequoiadendron giganteum
Database: MapMan bin assignment (PLAZA 5.0)
Identifier: 16.3.1.2.4
Parent bin: RNA processing > RNA 3'-end processing > mRNA polyadenylation > Cleavage and Polyadenylation Specificity Factor (CPSF) complex

Genes assigned to this bin (1):
- SEGI_40984
